A0A1D6M4F7
Organism: Zea mays

Ligands in cell-cell communication lists:
- A0A317Y5S0: listed by PlantPhoneDB; from orthologs
- A0A317Y6F6: listed by PlantPhoneDB; from orthologs
- B4FM74: listed by PlantPhoneDB; from orthologs
- B4FPR9: listed by PlantPhoneDB; from orthologs
- B6TE04: listed by PlantPhoneDB; from orthologs
- B6TVP8: listed by PlantPhoneDB; from orthologs
- B6TWW2: listed by PlantPhoneDB; from orthologs
- B8A2D7: listed by PlantPhoneDB; from orthologs